One subsystem of ecModel_batch_curated (Yeast-Species-GEMs, ec_Komagataella_pastoris_GEM), a genome-scale metabolic model of Komagataella pastoris: 33 reactions and 33 genes.

reaction | equation | compartment | EC | gene rule | PMID
alpha-glucosidase | H2O + maltose -> 2 D-glucose | cytoplasm | 3.2.1.10, 3.2.1.20 | MAL32 or IMA1 or MAL12 or IMA3 or IMA4 | -
hexokinase (D-glucose:ATP) (No1) | ATP + D-glucose + 1.8618e-07 prot_C4QYU3 -> ADP + D-glucose 6-phosphate + H+ | cytoplasm | - | - | -
phosphoglucomutase | D-glucose 6-phosphate -> D-glucose 1-phosphate | cytoplasm | 5.4.2.2 | PGM2 or PGM1 | -
phosphoglucomutase (reversible) | D-glucose 1-phosphate -> D-glucose 6-phosphate | cytoplasm | 5.4.2.2 | PGM2 or PGM1 | -
alpha,alpha-trehalose-phosphate synthase (UDP-forming) (arm) | D-glucose 6-phosphate + UDP-D-glucose -> pmet_r_0195 | cytoplasm | - | (TPS1 and TPS2 and TSL1) or (TPS1 and TPS2 and TPS3) | -
alpha,alpha-trehalose-phosphate synthase (UDP-forming) (No1) | pmet_r_0195 + 3.8052e-05 prot_C4QV36 + 3.8052e-05 prot_C4R1L5 + 3.8052e-05 prot_C4R395 -> alpha,alpha-trehalose 6-phosphate + H+ + UDP | cytoplasm | - | TPS1 and TPS2 and TSL1 | -
trehalose-phosphatase (arm) | alpha,alpha-trehalose 6-phosphate + H2O -> pmet_r_1051 | cytoplasm | - | (TPS1 and TPS2 and TSL1) or (TPS1 and TPS2 and TPS3) | -
trehalose-phosphatase (No1) | 3.8052e-05 prot_C4QV36 + 3.8052e-05 prot_C4R1L5 + 3.8052e-05 prot_C4R395 + pmet_r_1051 -> phosphate + trehalose | cytoplasm | - | TPS1 and TPS2 and TSL1 | -
alpha,alpha-trehalase | H2O + trehalose -> 2 D-glucose | cytoplasm | 3.2.1.28 | NTH1 | -
trehalose-phosphatase (No2) | 3.8052e-05 prot_C4QV36 + 3.8052e-05 prot_C4R395 + pmet_r_1051 -> phosphate + trehalose | cytoplasm | - | TPS1 and TPS2 | -
alpha,alpha-trehalose-phosphate synthase (UDP-forming) (No2) | pmet_r_0195 + 3.8052e-05 prot_C4QV36 + 3.8052e-05 prot_C4R395 -> alpha,alpha-trehalose 6-phosphate + H+ + UDP | cytoplasm | - | TPS1 and TPS2 | -
glucose-6-phosphate isomerase (No1) | D-glucose 6-phosphate + 1.0046e-07 prot_C4R4L7 -> D-fructose 6-phosphate | cytoplasm | - | PGI1 | -
glucose-6-phosphate isomerase (reversible) (No1) | D-fructose 6-phosphate + 4.2735e-07 prot_C4R4L7 -> D-glucose 6-phosphate | cytoplasm | - | PGI1 | -
UTP-glucose-1-phosphate uridylyltransferase (No1) | D-glucose 1-phosphate + H+ + UTP + 2.9728e-06 prot_C4QVA9 -> diphosphate + UDP-D-glucose | cytoplasm | - | UGP1 | -
1,3-beta-glucan synthase (arm) | UDP-D-glucose -> pmet_r_0005 | cytoplasm | - | GSC2 or FKS3 or (FKS1 and ELO2) | -
1,3-beta-glucan synthase (No1) | pmet_r_0005 [cytoplasm] + 5.5556e-11 prot_C4R051 [cytoplasm] -> (1->3)-beta-D-glucan [cell envelope] + H+ [cytoplasm] + UDP [cytoplasm] | several | - | GSC2 | -
1,3-beta-glucan synthase (No2) | pmet_r_0005 [cytoplasm] + 5.5556e-11 prot_C4R513 [cytoplasm] -> (1->3)-beta-D-glucan [cell envelope] + H+ [cytoplasm] + UDP [cytoplasm] | several | - | ELO2 | -
glycogen (starch) synthase (arm) | H2O + UDP-D-glucose -> pmet_r_0510 | cytoplasm | - | (GSY1 and GLG2) or (GSY1 and GLG1) or (GLG2 and GSY2) or (GLG1 and GSY2) | -
glycogen (starch) synthase (No1) | pmet_r_0510 + 2.685e-08 prot_C4R5J9 -> glycogen + H+ + UDP | cytoplasm | - | GSY1 | -
glucan 1,4-alpha-glucosidase | glycogen + H2O -> D-glucose | cytoplasm | 2.4.1.25, 3.2.1.33 | GDB1 | -
glycogen phosphorylase (No1) | glycogen + phosphate + 5.5006e-06 prot_C4QZV6 -> D-glucose 1-phosphate | cytoplasm | - | GPH1 | -
glycogen (starch) synthase (No2) | pmet_r_0510 + 2.685e-08 prot_C4R5J9 + 2.685e-08 prot_C4R941 -> glycogen + H+ + UDP | cytoplasm | - | GSY1 and GLG1 | -
glycogen (starch) synthase (No3) | pmet_r_0510 + 2.685e-08 prot_C4R941 -> glycogen + H+ + UDP | cytoplasm | - | GLG1 | -
UTP-glucose-1-phosphate uridylyltransferase (reversible) (No1) | diphosphate + UDP-D-glucose + 4.3745e-05 prot_C4QVA9 -> D-glucose 1-phosphate + H+ + UTP | cytoplasm | - | UGP1 | -
exo-1,3-beta-glucan glucohydrase | (1->3)-beta-D-glucan + H2O -> D-glucose | extracellular | 3.2.1.58, 3.2.1.6 | BGL2 or EXG1 or DSE4 or SPR1 | -
glucan 1,4-alpha-glucosidase, vacuole | glycogen + H2O -> D-glucose | vacuole | 3.2.1.3 | SGA1 | -
alpha,alpha-trehalase (arm) | H2O + trehalose -> pmet_r_0193 | vacuole | - | ATH1 or NTH2 | -
alpha,alpha-trehalase (No1) | pmet_r_0193 [vacuole] + 4.196e-07 prot_C4R7L0 [cytoplasm] -> 2 D-glucose [vacuole] | several | - | ATH1 | -
alpha,alpha-trehalase (No2) | pmet_r_0193 [vacuole] + 4.196e-07 prot_C4R912 [cytoplasm] -> 2 D-glucose [vacuole] | several | - | NTH2 | -
hexokinase (D-fructose:ATP) (No1) | ATP + D-fructose + 3.1222e-08 prot_C4QYU3 -> ADP + D-fructose 6-phosphate + H+ | cytoplasm | - | HXK2 | -
hexokinase (D-mannose:ATP) (No1) | ATP + D-mannose + 1.8618e-07 prot_C4QYU3 -> ADP + D-mannose 6-phosphate + H+ | cytoplasm | - | HXK2 | -
phosphopentomutase | alpha-D-ribose 1-phosphate(2-) -> ribose-5-phosphate | cytoplasm | 5.4.2.2, 5.4.2.7 | PGM1 or PGM2 or PRM15 | -
phosphopentomutase (reversible) | ribose-5-phosphate -> alpha-D-ribose 1-phosphate(2-) | cytoplasm | 5.4.2.2, 5.4.2.7 | PGM1 or PGM2 or PRM15 | -

Genes: NTH1, MAL32, IMA1, MAL12, IMA3, IMA4, BGL2, EXG1, DSE4, SPR1, GDB1, SGA1, PGM2, PGM1, PRM15, GSC2, FKS3, FKS1, ELO2, ATH1, NTH2, TPS1, TPS2, TSL1, TPS3, PGI1, GSY1, GLG2, GLG1, GSY2, GPH1, HXK2, UGP1

Subsystem: Starch and sucrose metabolism